Organism: Choiromyces venosus 120613-1. Proteins placed by automatic annotation (unreviewed entries).

Sub-pathway: AMP from adenine
Step 1 of 1: adenine phosphoribosyltransferase (EC 2.4.2.7). Genes: L873DRAFT_1773745 (A0A3N4JCM3)
  AMP + diphosphate = 5-phospho-alpha-D-ribose 1-diphosphate + adenine [RHEA:16609]

Sub-pathway: AMP from adenosine
Step 1 of 1: adenosine kinase (EC 2.7.1.20). Genes: L873DRAFT_1757183 (A0A3N4K8T4)
  adenosine + ATP = AMP + ADP + H(+) [RHEA:20824]

Pathway: AMP biosynthesis via salvage pathway (purine metabolism) in Choiromyces venosus 120613-1.
